GDP-alpha-D-mannose biosynthesis in Solanum lycopersicum

Class: Nucleotide-sugar biosynthesis. Proteins placed by automatic annotation (unreviewed entries).

Sub-pathway: alpha-D-mannose 1-phosphate from D-fructose 6-phosphate
Step 1 of 2: mannose-6-phosphate isomerase (EC 5.3.1.8). Genes: LOC101256451 (A0A3Q7F0W1), Solyc02g086095.1 (A0A3Q7F950), LOC101265246 (A0A3Q7GUL2)
  D-mannose 6-phosphate = D-fructose 6-phosphate [RHEA:12356]
Step 2 of 2: phosphomannomutase (EC 5.4.2.8). Genes: Solyc08g076560.1 (K4CN18), PMM (A0A3Q7GHV9), LOC101264724 (A0A3Q7GJZ3), LOC101267428 (A0A3Q7HLE4), Solyc08g076550.2 (A0A3Q7HRS3)
  alpha-D-mannose 1-phosphate = D-mannose 6-phosphate [RHEA:11140]

Not placed at a step:
Other members. Genes: Q1PCW7, GMP (Q6J1L7), LOC101248982 (A0A3Q7GS00), LOC101257102 (A0A3Q7I066)
